Glycerophospholipid metabolism in Oleispira antarctica RB-8

Class: Membrane lipid metabolism. Proteins placed by automatic annotation (unreviewed entries).

Member: glycerol-3-phosphate dehydrogenase [NAD(P)(+)] (EC 1.1.1.94); glycerol-3-phosphate dehydrogenase (NAD(+)) (EC 1.1.1.8). Genes: gpsA (OLEAN_C17940, R4YMM7)
  sn-glycerol 3-phosphate + NAD(+) = dihydroxyacetone phosphate + NADH + H(+) [RHEA:11092]
  sn-glycerol 3-phosphate + NADP(+) = dihydroxyacetone phosphate + NADPH + H(+) [RHEA:11096]
